Terpenoid backbone biosynthesis - Streptococcus iniae ISNO
KEGG pathway sio00900
Organism: Streptococcus iniae ISNO (Prokaryotes > Bacteria > Bacilli > Streptococcus)
The steps and any description are KEGG's general ones. This genome's genes are matched to them by orthology.
Class: Metabolism > Metabolism of terpenoids and polyketides

C10-C20 isoprenoid biosynthesis, bacteria (module M00364, complete in this genome)
(1) Dimethylallyl diphosphate + Isopentenyl diphosphate => Geranyl diphosphate. Dimethylallyl diphosphate + Isopentenyl diphosphate <=> Diphosphate + Geranyl diphosphate (R01658, EC 2.5.1.1). Catalysed by geranylgeranyl diphosphate synthase, type II: DW64_02810.
(2) Geranyl diphosphate + Isopentenyl diphosphate => trans,trans-Farnesyl diphosphate. Geranyl diphosphate + Isopentenyl diphosphate <=> Diphosphate + trans,trans-Farnesyl diphosphate (R02003, EC 2.5.1.10). Catalysed by geranylgeranyl diphosphate synthase, type II: DW64_02810.
(3) trans,trans-Farnesyl diphosphate + Isopentenyl diphosphate => Geranylgeranyl diphosphate. trans,trans-Farnesyl diphosphate + Isopentenyl diphosphate <=> Diphosphate + Geranylgeranyl diphosphate (R02061, EC 2.5.1.29). Catalysed by geranylgeranyl diphosphate synthase, type II: DW64_02810.

C5 isoprenoid biosynthesis, mevalonate pathway (module M00095, partly present)
(1) Acetyl-CoA <=> Acetoacetyl-CoA. Reaction R00238. No gene is listed for this step.
(2) Acetoacetyl-CoA + Acetyl-CoA => (S)-3-Hydroxy-3-methylglutaryl-CoA. (S)-3-Hydroxy-3-methylglutaryl-CoA + CoA <=> Acetyl-CoA + H2O + Acetoacetyl-CoA (R01978, EC 2.3.3.10). Catalysed by hydroxymethylglutaryl-CoA synthase: DW64_05285.
(3) (S)-3-Hydroxy-3-methylglutaryl-CoA => (R)-Mevalonate. Reaction R02082. No gene is listed for this step.
(4) (R)-Mevalonate => (R)-5-Phosphomevalonate. ATP + (R)-Mevalonate <=> ADP + (R)-5-Phosphomevalonate (R02245, EC 2.7.1.36). Catalysed by mevalonate kinase: DW64_05310.
(5) (R)-5-Phosphomevalonate => (R)-5-Diphosphomevalonate. ATP + (R)-5-Phosphomevalonate <=> ADP + (R)-5-Diphosphomevalonate (R03245, EC 2.7.4.2). Catalysed by phosphomevalonate kinase: DW64_05300.
(6) (R)-5-Diphosphomevalonate => Isopentenyl diphosphate. ATP + (R)-5-Diphosphomevalonate <=> ADP + Orthophosphate + Isopentenyl diphosphate + CO2 (R01121, EC 4.1.1.33). Catalysed by diphosphomevalonate decarboxylase: DW64_05305.
(7) Isopentenyl diphosphate <=> Dimethylallyl diphosphate (R01123, EC 5.3.3.2). Catalysed by isopentenyl-diphosphate Delta-isomerase: DW64_05295.

Further reactions
(S)-3-Hydroxy-3-methylglutaryl-CoA <=> (R)-Mevalonate. (R)-Mevalonate + CoA + 2 NAD+ <=> (S)-3-Hydroxy-3-methylglutaryl-CoA + 2 NADH + 2 H+ (R02081, EC 1.1.1.88). Catalysed by hydroxymethylglutaryl-CoA reductase: DW64_05290.
4-(Cytidine 5'-diphospho)-2-C-methyl-D-erythritol => 2-Phospho-4-(cytidine 5'-diphospho)-2-C-methyl-D-erythritol. 4-(Cytidine 5'-diphospho)-2-C-methyl-D-erythritol + ATP <=> 2-Phospho-4-(cytidine 5'-diphospho)-2-C-methyl-D-erythritol + ADP (R05634, EC 2.7.1.148). Catalysed by 4-diphosphocytidyl-2-C-methyl-D-erythritol kinase: ipk (DW64_00690).
trans,trans-Farnesyl diphosphate => di-trans,poly-cis-Undecaprenyl diphosphate. trans,trans-Farnesyl diphosphate + 8 Isopentenyl diphosphate <=> di-trans,poly-cis-Undecaprenyl diphosphate + 8 Diphosphate (R06447, EC 2.5.1.31). Catalysed by undecaprenyl diphosphate synthase: DW64_01435.

Modules complete in this genome
C10-C20 isoprenoid biosynthesis, bacteria (M00364)
